L-proline degradation into L-glutamate in Niastella vici

Class: Amino-acid degradation. Proteins placed by automatic annotation (unreviewed entries).

Sub-pathway: L-glutamate from L-proline
Step 2 of 2: L-glutamate gamma-semialdehyde dehydrogenase (EC 1.2.1.88). Genes: A3860_27195 (A0A1V9FWF5)
  L-glutamate 5-semialdehyde + NAD(+) + H2O = L-glutamate + NADH + 2 H(+) [RHEA:30235]
